Fatty acid biosynthesis in Oryza meridionalis

Class: Lipid metabolism. Proteins placed by automatic annotation (unreviewed entries).

Member: 3-oxoacyl-[acyl-carrier-protein] reductase (EC 1.1.1.100). Genes: OMERI04G09010 (A0A0E0DD79)
  a (3R)-hydroxyacyl-[ACP] + NADP(+) = a 3-oxoacyl-[ACP] + NADPH + H(+) [RHEA:17397]
Member: very-long-chain 3-oxoacyl-CoA synthase (EC 2.3.1.199). Genes: OMERI02G08750 (A0A0E0CHF5), OMERI02G18140 (A0A0E0CL42), OMERI03G09600 (A0A0E0CXY3), OMERI03G30230 (A0A0E0DUR0), OMERI06G20730 (A0A0E0E3J6), OMERI10G02430 (A0A0E0EVZ6), OMERI11G15020 (A0A0E0F768)
  a very-long-chain acyl-CoA + malonyl-CoA + H(+) = a very-long-chain 3-oxoacyl-CoA + CO2 + CoA [RHEA:32727]
Member: very-long-chain (3R)-3-hydroxyacyl-CoA dehydratase (EC 4.2.1.134). Genes: OMERI01G03100 (A0A0E0BX61), OMERI05G16840 (A0A0E0DSH9), OMERI08G11560 (A0A0E0EL93)
  a very-long-chain (3R)-3-hydroxyacyl-CoA = a very-long-chain (2E)-enoyl-CoA + H2O [RHEA:45812]
Other members. Genes: OMERI01G16990 (A0A0E0C338), OMERI02G30130 (A0A0E0CR23), OMERI02G34830 (A0A0E0CSZ5), OMERI03G04480 (A0A0E0CVK8), OMERI03G05800 (A0A0E0CW84), OMERI03G17800 (A0A0E0D1F6), OMERI03G17820 (A0A0E0D1F8), OMERI04G00770 (A0A0E0DA44), OMERI06G11660 (A0A0E0E064), OMERI06G11710 (A0A0E0E069), OMERI06G11730 (A0A0E0E071), OMERI09G05770 (A0A0E0ERB9), OMERI09G12410 (A0A0E0ETY3), OMERI10G07360 (A0A0E0EXW3), OMERI10G09790 (A0A0E0EYT3)
